N-acetylmuramate degradation in Xenorhabdus nematophila ATCC 19061

Class: Amino-sugar metabolism. Proteins placed by automatic annotation (unreviewed entries).

Member: N-acetylmuramic acid 6-phosphate etherase (EC 4.2.1.126). Genes: murQ (XNC1_4344, D3VEB5)
  N-acetyl-D-muramate 6-phosphate + H2O = N-acetyl-D-glucosamine 6-phosphate + (R)-lactate [RHEA:26410]
